Teichoic acid biosynthesis - Arthrobacter jiangjiafuii
KEGG pathway ajg00552
Organism: Arthrobacter jiangjiafuii (Prokaryotes > Bacteria > Actinomycetota > Arthrobacter)
Projected from a reference pathway through KEGG orthologs, so not all of it need apply to this organism.
Class: Metabolism > Glycan biosynthesis and metabolism

Reactions
* di-trans,poly-cis-Undecaprenyl diphosphate => di-trans,poly-cis-Undecaprenyl phosphate. di-trans,poly-cis-Undecaprenyl diphosphate + H2O <=> di-trans,poly-cis-Undecaprenyl phosphate + Orthophosphate (R05627, EC 3.6.1.27). Catalysed by undecaprenyl-diphosphatase: KKR91_09045.
* CDP-glycerol + 4-O-[(2R)-1-Glycerophospho]-N-acetyl-beta-D-mannosaminyl-(1->4)-N-acetyl-alpha-D-glucosaminyl-diphospho-ditrans,octacis-undecaprenol => PolyGroP-WTA. n CDP-glycerol + 4-O-[(2R)-1-Glycerophospho]-N-acetyl-beta-D-mannosaminyl-(1->4)-N-acetyl-alpha-D-glucosaminyl-diphospho-ditrans,octacis-undecaprenol <=> n CMP + PolyGroP-WTA (R12861, EC 2.7.8.12). Catalysed by CDP-glycerol glycerophosphotransferase: KKR91_11385, KKR91_11395.
* PolyGroP-WTA + UDP-D-glucose => alpha-Glycosylated WTA. n UDP-D-glucose + PolyGroP-WTA <=> n UDP + alpha-Glycosylated WTA (R12862, EC 2.4.1.52). Catalysed by poly(glycerol-phosphate) alpha-glucosyltransferase: KKR91_11360.
